Organism: Achromobacter agilis. Proteins placed by automatic annotation (unreviewed entries).

Member: molybdopterin synthase (EC 2.8.1.12). Genes: moaE (AGI3411_04867, A0A446CT06)
  2 [molybdopterin-synthase sulfur-carrier protein]-C-terminal-Gly-aminoethanethioate + cyclic pyranopterin phosphate + H2O = molybdopterin + 2 [molybdopterin-synthase sulfur-carrier protein]-C-terminal Gly-Gly + 2 H(+) [RHEA:26333]
Member: molybdopterin adenylyltransferase (EC 2.7.7.75). Genes: mog (AGI3411_04309, A0A446CPV1)
  molybdopterin + ATP + H(+) = adenylyl-molybdopterin + diphosphate [RHEA:31331]
Member: molybdopterin molybdotransferase (EC 2.10.1.1). Genes: moeA_1 (AGI3411_02214, A0A446CCZ6), moeA_2 (AGI3411_04869, A0A446CSY5)
  adenylyl-molybdopterin + molybdate = Mo-molybdopterin + AMP + H(+) [RHEA:35047]
Member: GTP 3',8-cyclase (EC 4.1.99.22). Genes: moaA2 (AGI3411_03235, A0A446CIQ3), moaA (AGI3411_04870, A0A446CSX9)
  GTP + AH2 + S-adenosyl-L-methionine = (8S)-3',8-cyclo-7,8-dihydroguanosine 5'-triphosphate + 5'-deoxyadenosine + L-methionine + A + H(+) [RHEA:49576]
Member: cyclic pyranopterin monophosphate synthase (EC 4.6.1.17). Genes: moaC2 (AGI3411_04865, A0A446CSZ7)
  (8S)-3',8-cyclo-7,8-dihydroguanosine 5'-triphosphate = cyclic pyranopterin phosphate + diphosphate [RHEA:49580]
Other members. Genes: moaB (AGI3411_04868, A0A446CSW3), moaD (AGI3411_04866, A0A446CSX0)

Pathway: molybdopterin biosynthesis (cofactor biosynthesis) in Achromobacter agilis.
